S-adenosyl-L-methionine biosynthesis in Herpetotheres cachinnans

Class: Amino-acid biosynthesis. Proteins placed by automatic annotation (unreviewed entries).

Sub-pathway: S-adenosyl-L-methionine from L-methionine
Step 1 of 1: methionine adenosyltransferase (EC 2.5.1.6). Genes: Mat2a_0 (HERCAC_R08038, A0A7L0G8C2), Mat1a (HERCAC_R01110, A0A7L0GEV6), Mat2a_1 (HERCAC_R03626, A0A7L0H5P1)
  L-methionine + ATP + H2O = S-adenosyl-L-methionine + phosphate + diphosphate [RHEA:21080]

Not placed at a step:
Other members. Genes: Mat2b (HERCAC_R10545, A0A7L0G3G5)
